A KEGG organism pathway
Organism: Bacillus xiamenensis (Prokaryotes > Bacteria > Bacilli > Bacillus)
Projected from a reference pathway through KEGG orthologs, so not all of it need apply to this organism.

## Genes
* BK049_15830: 5-formyltetrahydrofolate cyclo-ligase [K01934; EC 6.3.3.2]
* BK049_17350: dihydrofolate reductase [K00287; EC 1.5.1.3]
* BK049_10215: serine hydroxymethyltransferase [K00600; EC 2.1.2.1]
* BK049_17345: thymidylate synthase [K00560; EC 2.1.1.45]
* BK049_06840: homocysteine S-methyltransferase [K00547; EC 2.1.1.10]
* BK049_02770: methionine synthase [K00548; EC 2.1.1.13]

This pathway is Folate transport and metabolism - Bacillus xiamenensis.
KEGG pathway bxi04981
Class: Organismal Systems > Digestive system
